# Lysine degradation - Shewanella sedimentimangrovi
KEGG pathway ssem00310
Organism: Shewanella sedimentimangrovi (Prokaryotes > Bacteria > other Gammaproteobacteria > Shewanella)
The steps and any description are KEGG's general ones. This genome's genes are matched to them by orthology.
Only part of this genome's gene assignments is listed here.
Class: Metabolism > Amino acid metabolism

Reactions:
- 5-Aminopentanoate <=> 5-Oxopentanoate. 5-Aminopentanoate + 2-Oxoglutarate <=> 5-Oxopentanoate + L-Glutamate (R02274, EC 2.6.1.48). Catalysed by 4-aminobutyrate aminotransferase / (S)-3-amino-2-methylpropionate transaminase / 5-aminovalerate transaminase: gabT (JYB85_03600).
- 5-Oxopentanoate <=> Glutarate. 5-Oxopentanoate + NAD+ + H2O <=> Glutarate + NADH + H+ (R02401, EC 1.2.1.20). Catalysed by succinate-semialdehyde dehydrogenase / glutarate-semialdehyde dehydrogenase: gabD (JYB85_03595).
- Glutaryl-CoA => Crotonoyl-CoA. Glutaryl-CoA + Electron-transferring flavoprotein <=> Crotonoyl-CoA + Reduced electron-transferring flavoprotein + CO2 (R02488, EC 1.3.8.6). Catalysed by glutaryl-CoA dehydrogenase: JYB85_03505.
- Crotonoyl-CoA => (S)-3-Hydroxybutanoyl-CoA. (S)-3-Hydroxybutanoyl-CoA <=> Crotonoyl-CoA + H2O (R03026, EC 4.2.1.17). Catalysed by 3-hydroxyacyl-CoA dehydrogenase / enoyl-CoA hydratase / 3-hydroxybutyryl-CoA epimerase: fadJ (JYB85_11390); 3-hydroxyacyl-CoA dehydrogenase / enoyl-CoA hydratase / 3-hydroxybutyryl-CoA epimerase / enoyl-CoA isomerase: fadB (JYB85_00095).
- (S)-3-Hydroxybutanoyl-CoA <=> Acetoacetyl-CoA. (S)-3-Hydroxybutanoyl-CoA + NAD+ <=> Acetoacetyl-CoA + NADH + H+ (R01975, EC 1.1.1.35). Catalysed by 3-hydroxyacyl-CoA dehydrogenase / enoyl-CoA hydratase / 3-hydroxybutyryl-CoA epimerase: fadJ; 3-hydroxyacyl-CoA dehydrogenase / enoyl-CoA hydratase / 3-hydroxybutyryl-CoA epimerase / enoyl-CoA isomerase: fadB.
- Acetoacetyl-CoA => Acetyl-CoA. 2 Acetyl-CoA <=> CoA + Acetoacetyl-CoA (R00238, EC 2.3.1.9). Catalysed by acetyl-CoA C-acetyltransferase: JYB85_05945.
- L-Lysine <=> D-Lysine (R00460, EC 5.1.1.10). Catalysed by amino-acid racemase: JYB85_13185.
- [Dihydrolipoyllysine-residue succinyltransferase] S-glutaryldihydrolipoyllysine => Glutaryl-CoA. Glutaryl-CoA + Enzyme N6-(dihydrolipoyl)lysine <=> CoA + [Dihydrolipoyllysine-residue succinyltransferase] S-glutaryldihydrolipoyllysine (R02571, EC 2.3.1.61). Catalysed by 2-oxoglutarate dehydrogenase E2 component (dihydrolipoamide succinyltransferase): odhB (JYB85_07185).
- Enzyme N6-(dihydrolipoyl)lysine => Enzyme N6-(lipoyl)lysine. Enzyme N6-(dihydrolipoyl)lysine + NAD+ <=> Enzyme N6-(lipoyl)lysine + NADH + H+ (R07618, EC 1.8.1.4). Catalysed by dihydrolipoyl dehydrogenase: lpdA (JYB85_16845).
